Peroxisome - Halorussus gelatinilyticus
KEGG pathway haxz04146
Organism: Halorussus gelatinilyticus (Prokaryotes > Archaea > Methanobacteriota > Halorussus)
Genes are placed on KEGG's reference pathway by orthology. The organism may not use every step.
Class: Cellular Processes > Transport and catabolism

[Genes]
* M0R88_04900: long-chain fatty acid--CoA ligase [K01897; EC 6.2.1.3]
* M0R88_10250: long-chain fatty acid--CoA ligase [K01897; EC 6.2.1.3]
* mvk (M0R88_17200): mevalonate kinase [K00869; EC 2.7.1.36]
* M0R88_17835: alanine--glyoxylate aminotransferase family protein [K00830; EC 2.6.1.44, 2.6.1.45, 2.6.1.51]
* icd (M0R88_03895): isocitrate dehydrogenase (NADP(+)) [K00031; EC 1.1.1.42]
* M0R88_16030: superoxide dismutase [K04564; EC 1.15.1.1]
* M0R88_16035: superoxide dismutase [K04564; EC 1.15.1.1]
